Pathway: Propanoate metabolism - Rothia mucilaginosa
KEGG pathway rmu00640
Organism: Rothia mucilaginosa (Prokaryotes > Bacteria > Actinomycetota > Rothia)
Derived from the reference map by orthology, which does not show that the pathway is active here.
Class: Metabolism > Carbohydrate metabolism

Reactions
  Propanoyl-CoA => (S)-Methylmalonyl-CoA. ATP + Propanoyl-CoA + HCO3- <=> ADP + Orthophosphate + (S)-Methylmalonyl-CoA (R01859, EC 6.4.1.3). Catalysed by acetyl-CoA/propionyl-CoA/long-chain acyl-CoA carboxylase, biotin carboxylase, biotin carboxyl carrier protein: RMDY18_15480; propionyl-CoA/long-chain acyl-CoA carboxylase carboxyl transferase subunit: RMDY18_15360.
  Propanoyl-CoA <=> Propionyladenylate. Propionyladenylate + CoA <=> AMP + Propanoyl-CoA (R00926, EC 6.2.1.1). Catalysed by acetyl-CoA synthetase: RMDY18_18340.
  Propionyladenylate <=> Propanoate. ATP + Propanoate <=> Diphosphate + Propionyladenylate (R01354, EC 6.2.1.1). Catalysed by acetyl-CoA synthetase: RMDY18_18340.
  Propanoyl phosphate <=> Propanoyl-CoA. Propanoyl-CoA + Orthophosphate <=> Propanoyl phosphate + CoA (R00921, EC 2.3.1.8). Catalysed by phosphate acetyltransferase: RMDY18_01050.
  Thiamin diphosphate + 2-Oxobutanoate => 2-(alpha-Hydroxypropyl)thiamine diphosphate. 2-Oxobutanoate + Thiamin diphosphate <=> 2-(alpha-Hydroxypropyl)thiamine diphosphate + CO2 (R10996, EC 1.2.4.4). Catalysed by 2-oxoisovalerate dehydrogenase E1 component subunit alpha: RMDY18_02170; 2-oxoisovalerate dehydrogenase E1 component subunit beta: RMDY18_02180.
  2-(alpha-Hydroxypropyl)thiamine diphosphate + Enzyme N6-(lipoyl)lysine <=> Enzyme N6-(S-propyldihydrolipoyl)lysine + Thiamin diphosphate (R10997, EC 1.2.4.4). Catalysed by 2-oxoisovalerate dehydrogenase E1 component subunit alpha: RMDY18_02170; 2-oxoisovalerate dehydrogenase E1 component subunit beta: RMDY18_02180.
  Enzyme N6-(S-propyldihydrolipoyl)lysine => Enzyme N6-(dihydrolipoyl)lysine + Propanoyl-CoA. Propanoyl-CoA + Enzyme N6-(dihydrolipoyl)lysine <=> CoA + Enzyme N6-(S-propyldihydrolipoyl)lysine (R10998, EC 2.3.1.168). Catalysed by 2-oxoisovalerate dehydrogenase E2 component (dihydrolipoyl transacylase): RMDY18_02190.
  Enzyme N6-(dihydrolipoyl)lysine => Enzyme N6-(lipoyl)lysine. Enzyme N6-(dihydrolipoyl)lysine + NAD+ <=> Enzyme N6-(lipoyl)lysine + NADH + H+ (R07618, EC 1.8.1.4). Catalysed by dihydrolipoyl dehydrogenase: RMDY18_07290.
  Propanoate <=> Propanoyl phosphate. ATP + Propanoate <=> ADP + Propanoyl phosphate (R01353, EC 2.7.2.1). Catalysed by acetate kinase: RMDY18_01260.
  Acetyl-CoA => Malonyl-CoA. ATP + Acetyl-CoA + HCO3- <=> ADP + Orthophosphate + Malonyl-CoA (R00742, EC 6.4.1.2). Catalysed by acetyl-CoA/propionyl-CoA/long-chain acyl-CoA carboxylase, biotin carboxylase, biotin carboxyl carrier protein: RMDY18_15480.
  Succinate <=> Succinyl-CoA. ATP + Succinate + CoA <=> ADP + Orthophosphate + Succinyl-CoA (R00405, EC 6.2.1.5). Catalysed by succinyl-CoA synthetase alpha subunit: RMDY18_02710; succinyl-CoA synthetase beta subunit: RMDY18_02690.
  2-Hydroxybutanoic acid <=> 2-Oxobutanoate. 2-Hydroxybutanoic acid + NAD+ <=> 2-Oxobutanoate + NADH + H+ (R01000, EC 1.1.1.27). Catalysed by L-lactate dehydrogenase: RMDY18_10640.
